Iron-sulfur cluster biosynthesis in Hamiltosporidium magnivora

Class: Cofactor biosynthesis. Proteins placed by automatic annotation (unreviewed entries).

Other members. Genes: CWI36_0195p0020 (A0A4Q9LLJ5)
